Asparagine biosynthesis in Siminovitchia fortis XLM16

Genome GCF_030123425.1 (Bacilli); 1 of 2 orthologous groups present.

- AsnB, Asparagine synthetase B (glutamine-hydrolyzing) (COG0367; EC 6.3.5.4): QNH23_RS02105 (WP_120075258.1, 629 aa)
  L-aspartate + L-glutamine + ATP + H2O = L-asparagine + L-glutamate + AMP + diphosphate + H(+)
Not found in this genome: AsnA (COG2502)
